# Nicotinate and nicotinamide metabolism - Staphylococcus xylosus SMQ-121
KEGG pathway sxl00760
Organism: Staphylococcus xylosus SMQ-121 (Prokaryotes > Bacteria > Bacilli > Staphylococcus)
The steps and any description are KEGG's general ones. This genome's genes are matched to them by orthology.
Class: Metabolism > Metabolism of cofactors and vitamins

Reactions
* Nicotinate D-ribonucleotide <=> Deamino-NAD+. ATP + Nicotinate D-ribonucleotide <=> Diphosphate + Deamino-NAD+ (R03005, EC 2.7.7.18). Catalysed by nicotinate-nucleotide adenylyltransferase: SXYLSMQ121_1200.
* Deamino-NAD+ => NAD+. ATP + Deamino-NAD+ + Ammonia <=> AMP + Diphosphate + NAD+ (R00189, EC 6.3.1.5). Catalysed by NAD+ synthase: SXYLSMQ121_0916.
* Succinate semialdehyde => Succinate. Succinate semialdehyde + NAD+ + H2O <=> Succinate + NADH + H+ (R00713, EC 1.2.1.16). Catalysed by succinate-semialdehyde dehydrogenase / glutarate-semialdehyde dehydrogenase: SXYLSMQ121_0116, SXYLSMQ121_0218.
* Succinate semialdehyde => Succinate. Succinate semialdehyde + NADP+ + H2O <=> Succinate + NADPH + H+ (R00714, EC 1.2.1.16, 1.2.1.79). Catalysed by succinate-semialdehyde dehydrogenase / glutarate-semialdehyde dehydrogenase: SXYLSMQ121_0116, SXYLSMQ121_0218.
* Nicotinate D-ribonucleotide <=> Nicotinate. Nicotinate D-ribonucleotide + Diphosphate + ADP + Orthophosphate <=> Nicotinate + 5-Phospho-alpha-D-ribose 1-diphosphate + ATP + H2O + H+ (R01724, EC 6.3.4.21). Catalysed by nicotinate phosphoribosyltransferase: SXYLSMQ121_0915.
* Nicotinate D-ribonucleoside <=> Nicotinate. Nicotinate D-ribonucleoside + Orthophosphate <=> Nicotinate + alpha-D-Ribose 1-phosphate + H+ (R02295, EC 2.4.2.1). Catalysed by purine-nucleoside phosphorylase: SXYLSMQ121_0780.
* Nicotinamide D-ribonucleotide <=> NAD+. ATP + Nicotinamide D-ribonucleotide <=> Diphosphate + NAD+ (R00137, EC 2.7.7.18). Catalysed by nicotinate-nucleotide adenylyltransferase: SXYLSMQ121_1200.
* NAD+ => NADP+. ATP + NAD+ <=> ADP + NADP+ (R00104, EC 2.7.1.23). Catalysed by NAD+ kinase: SXYLSMQ121_1777.
* NAD+ => Nicotinamide. NAD+ + Histone N6-acetyl-L-lysine + H2O <=> Nicotinamide + Histone-L-lysine + O-Acetyl-ADP-ribose + H+ (R10633, EC 2.3.1.286). Catalysed by NAD-dependent protein deacetylase/lipoamidase: SXYLSMQ121_0066.
* NAD+ => Nicotinamide. NAD+ + Protein N6-acetyl-L-lysine + H2O <=> Nicotinamide + Protein lysine + O-Acetyl-ADP-ribose + H+ (R10634, EC 2.3.1.286). Catalysed by NAD-dependent protein deacetylase/lipoamidase: SXYLSMQ121_0066.
* Nicotinamide-beta-riboside <=> Nicotinamide. Nicotinamide-beta-riboside + Orthophosphate <=> Nicotinamide + alpha-D-Ribose 1-phosphate (R02294, EC 2.4.2.1). Catalysed by purine-nucleoside phosphorylase: SXYLSMQ121_0780.
